Carbohydrate-active enzymes of one genome, by CAZy family (locus or protein name [GenBank protein]).
Glycoside Hydrolases (GH) in 52 proteins; GlycosylTransferases (GT) in 139 proteins; Carbohydrate Esterases (CE) in 6 proteins; Carbohydrate-Binding Modules (CBM) in 10 proteins

GH1 (1): NIES2135_47500 [BAY57879.1]
GH2 (1): NIES2135_08640 [BAY54050.1]
GH3 (1): NIES2135_06560 [BAY53844.1]
GH5 (1): NIES2135_06290 [BAY53817.1]
GH8 (1): NIES2135_06240 [BAY53812.1]
GH13 (5): NIES2135_56060 [BAY58732.1]; NIES2135_01590 [BAY53355.1]; NIES2135_13440 [BAY54527.1]; NIES2135_56230 [BAY58749.1]; NIES2135_45200 [BAY57649.1]
GH19 (4): NIES2135_64230 [BAY59546.1]; NIES2135_36280 [BAY56788.1]; NIES2135_67320 [BAY59855.1]; NIES2135_22830 [BAY55460.1]
GH23 (1): NIES2135_46060 [BAY57735.1]
GH25 (1): NIES2135_48410 [BAY57968.1]
GH31 (1): NIES2135_46010 [BAY57730.1]
GH38 (1): NIES2135_34980 [BAY56663.1]
GH57 (3): NIES2135_02720 [BAY53467.1]; NIES2135_35180 [BAY56682.1]; NIES2135_28200 [BAY55993.1]
GH65 (3): NIES2135_01550 [BAY53351.1]; NIES2135_07030 [BAY53891.1]; NIES2135_56750 [BAY58801.1]
GH76 (2): NIES2135_23420 [BAY55518.1]; NIES2135_54980 [BAY58625.1]
GH76+CBM35 (1): NIES2135_44350 [BAY57565.1]
GH77 (2): NIES2135_04090 [BAY53603.1]; NIES2135_56240 [BAY58750.1]
GH100 (2): NIES2135_55100 [BAY58637.1]; NIES2135_37850 [BAY56923.1]
GH102 (1): NIES2135_03400 [BAY53534.1]
GH104 (2): NIES2135_18880 [BAY55067.1]; NIES2135_62870 [BAY59410.1]
GH116 (1): NIES2135_31240 [BAY56293.1]
GH133 (1): NIES2135_22460 [BAY55423.1]
GH176 (1): NIES2135_05570 [BAY53746.1]
GHnc (11): NIES2135_13800 [BAY54563.1]; NIES2135_57640 [BAY58889.1]; NIES2135_56840 [BAY58810.1]; NIES2135_11200 [BAY54303.1]; NIES2135_12530 [BAY54436.1]; NIES2135_37710 [BAY56909.1]; NIES2135_50560 [BAY58183.1]; NIES2135_13770 [BAY54560.1]; NIES2135_08470 [BAY54034.1]; NIES2135_61960 [BAY59319.1]; NIES2135_25760 [BAY55752.1]
GT1 (2): NIES2135_12370 [BAY54420.1]; NIES2135_51910 [BAY58318.1]
GT2 (47): NIES2135_07950 [BAY53982.1]; NIES2135_43870 [BAY57521.1]; NIES2135_02360 [BAY53431.1]; NIES2135_37170 [BAY56855.1]; NIES2135_09140 [BAY54100.1]; NIES2135_06220 [BAY53810.1]; NIES2135_11270 [BAY54310.1]; NIES2135_13710 [BAY54554.1]; NIES2135_40620 [BAY57198.1]; NIES2135_32150 [BAY56384.1]; NIES2135_08850 [BAY54071.1]; NIES2135_36010 [BAY56761.1]; NIES2135_51500 [BAY58277.1]; NIES2135_20270 [BAY55205.1]; NIES2135_26620 [BAY55838.1]; NIES2135_59530 [BAY59077.1]; NIES2135_39530 [BAY57089.1]; NIES2135_16010 [BAY54783.1]; NIES2135_21400 [BAY55317.1]; NIES2135_06210 [BAY53809.1]; NIES2135_43890 [BAY57523.1]; NIES2135_35320 [BAY56696.1]; NIES2135_47630 [BAY57891.1]; NIES2135_09000 [BAY54086.1]; NIES2135_48290 [BAY57956.1]; NIES2135_20260 [BAY55204.1]; NIES2135_31980 [BAY56367.1]; NIES2135_57070 [BAY58833.1]; NIES2135_01820 [BAY53377.1]; NIES2135_51810 [BAY58308.1]; NIES2135_08610 [BAY54047.1]; NIES2135_33670 [BAY56533.1]; NIES2135_39580 [BAY57094.1]; NIES2135_29080 [BAY56078.1]; NIES2135_03930 [BAY53587.1]; NIES2135_08990 [BAY54085.1]; NIES2135_08740 [BAY54060.1]; NIES2135_11610 [BAY54344.1]; NIES2135_08960 [BAY54082.1]; NIES2135_12870 [BAY54470.1]; NIES2135_08790 [BAY54065.1]; NIES2135_40780 [BAY57214.1]; NIES2135_40650 [BAY57201.1]; NIES2135_15560 [BAY54738.1]; NIES2135_30770 [BAY56247.1]; NIES2135_12430 [BAY54426.1]; NIES2135_16050 [BAY54787.1]
GT4 (58): NIES2135_41570 [BAY57292.1]; NIES2135_02980 [BAY53492.1]; NIES2135_44880 [BAY57618.1]; NIES2135_28180 [BAY55991.1]; NIES2135_36180 [BAY56778.1]; NIES2135_08980 [BAY54084.1]; NIES2135_08950 [BAY54081.1]; NIES2135_44870 [BAY57617.1]; NIES2135_35670 [BAY56731.1]; NIES2135_57060 [BAY58832.1]; NIES2135_01050 [BAY53303.1]; NIES2135_58660 [BAY58991.1]; NIES2135_13750 [BAY54558.1]; NIES2135_17840 [BAY54964.1]; NIES2135_30390 [BAY56209.1]; NIES2135_40390 [BAY57175.1]; NIES2135_44830 [BAY57613.1]; NIES2135_41790 [BAY57314.1]; NIES2135_44950 [BAY57625.1]; NIES2135_11720 [BAY54355.1]; NIES2135_33420 [BAY56508.1]; NIES2135_36320 [BAY56792.1]; NIES2135_12540 [BAY54437.1]; NIES2135_38400 [BAY56978.1]; NIES2135_40600 [BAY57196.1]; NIES2135_01560 [BAY53352.1]; NIES2135_24790 [BAY55655.1]; NIES2135_58650 [BAY58990.1]; NIES2135_44900 [BAY57620.1]; NIES2135_13760 [BAY54559.1]; NIES2135_37160 [BAY56854.1]; NIES2135_08890 [BAY54075.1]; NIES2135_33400 [BAY56506.1]; NIES2135_01040 [BAY53302.1]; NIES2135_24960 [BAY55672.1]; NIES2135_36130 [BAY56773.1]; NIES2135_44980 [BAY57628.1]; NIES2135_33410 [BAY56507.1]; NIES2135_35350 [BAY56699.1]; NIES2135_40680 [BAY57204.1]; NIES2135_08870 [BAY54073.1]; NIES2135_03040 [BAY53498.1]; NIES2135_56850 [BAY58811.1]; NIES2135_08650 [BAY54051.1]; NIES2135_05290 [BAY53718.1]; NIES2135_08880 [BAY54074.1]; NIES2135_40640 [BAY57200.1]; NIES2135_57030 [BAY58829.1]; NIES2135_51920 [BAY58319.1]; NIES2135_39540 [BAY57090.1]; NIES2135_13740 [BAY54557.1]; NIES2135_36140 [BAY56774.1]; NIES2135_03050 [BAY53499.1]; NIES2135_58640 [BAY58989.1]; NIES2135_36000 [BAY56760.1]; NIES2135_44990 [BAY57629.1]; NIES2135_51930 [BAY58320.1]; NIES2135_17600 [BAY54940.1]
GT4+GT4 (1): NIES2135_36160 [BAY56776.1]
GT5 (2): NIES2135_18220 [BAY55001.1]; NIES2135_04180 [BAY53612.1]
GT8 (2): NIES2135_16000 [BAY54782.1]; NIES2135_09130 [BAY54099.1]
GT9 (1): NIES2135_23320 [BAY55508.1]
GT14 (1): NIES2135_13690 [BAY54552.1]
GT19 (1): NIES2135_54590 [BAY58586.1]
GT21 (1): NIES2135_05360 [BAY53725.1]
GT26 (4): NIES2135_13700 [BAY54553.1]; NIES2135_45290 [BAY57658.1]; NIES2135_36590 [BAY56819.1]; NIES2135_39560 [BAY57092.1]
GT28 (1): NIES2135_18400 [BAY55019.1]
GT35 (3): NIES2135_63130 (fragment) [BAY59436.1]; NIES2135_45250 [BAY57654.1]; NIES2135_13130 (fragment) [BAY54496.1]
GT39 (1): NIES2135_11970 [BAY54380.1]
GT41 (1): NIES2135_53110 [BAY58438.1]
GT51 (4): NIES2135_32680 [BAY56435.1]; NIES2135_45030 [BAY57633.1]; NIES2135_12690 [BAY54452.1]; NIES2135_58250 [BAY58950.1]
GT119 (2): NIES2135_12220 [BAY54405.1]; NIES2135_52600 [BAY58387.1]
GT121 (2): NIES2135_17820 [BAY54962.1]; NIES2135_39520 [BAY57088.1]
GTnc (5): NIES2135_10570 [BAY54241.1]; NIES2135_08910 [BAY54077.1]; NIES2135_01900 [BAY53385.1]; NIES2135_58620 [BAY58987.1]; NIES2135_36200 [BAY56780.1]
CE3 (2): NIES2135_01840 [BAY53379.1]; NIES2135_09060 [BAY54092.1]
CE4 (2): NIES2135_04160 [BAY53610.1]; NIES2135_52870 [BAY58414.1]
CE9 (1): NIES2135_17550 [BAY54935.1]
CE11 (1): NIES2135_54620 [BAY58589.1]
CBM42 (2): NIES2135_50260 (fragment) [BAY58153.1]; NIES2135_50270 [BAY58154.1]
CBM48+GH13 (4): NIES2135_19060 [BAY55085.1]; NIES2135_13450 [BAY54528.1]; NIES2135_17020 [BAY54884.1]; NIES2135_09320 [BAY54118.1]
CBM50 (1): NIES2135_35080 [BAY56673.1]
CBM50+CBM50 (1): NIES2135_38970 [BAY57033.1]
CBM92 (1): NIES2135_07550 [BAY53942.1]

Together, these records describe Leptolyngbya boryana NIES-2135.